A KEGG organism pathway
Organism: Fusarium vanettenii (Eukaryotes > Fungi > Ascomycetes > Sordariomycetes)
Projected from a reference pathway through KEGG orthologs, so not all of it need apply to this organism.

Interactions and regulation (reference wiring, genes placed by orthology):
* Key: -> activation, -| inhibition, => induced expression, =| repressed expression, --- binding, -+- dissociation, ..> indirect effect, -/- lost interaction, ... state change.
* NECHADRAFT_63552 [NCBP1] --- NECHADRAFT_102776 [NCBP2]
* NECHADRAFT_95340 [CLP1] --- NECHADRAFT_84055 [PCF11]
* the complex of NECHADRAFT_81518 [FIP1L1] + NECHADRAFT_90237 [CPSF3] + NECHADRAFT_40329 [CPSF2] + NECHADRAFT_65956 [CPSF1] + NECHADRAFT_75190 [CPSF4] --- the complex of NECHADRAFT_38892 [PFS2] + SWDB2101 + NECHADRAFT_104433 [MPE1] + NECHADRAFT_57603 [PPP1C]/NECHADRAFT_60399 [PPP1C]/NECHADRAFT_7195 [PPP1C] + NECHADRAFT_30895 [SSU72]
* NECHADRAFT_98811 [NXF] --- NECHADRAFT_101726 [NXT1_2]
* NECHADRAFT_31391 [SYMPK] --- the complex of NECHADRAFT_75021 [CSTF2] + NECHADRAFT_31071 [CSTF3]
* NECHADRAFT_41418 [MSI] --- NECHADRAFT_59146 [PABPC]
* NECHADRAFT_39035 [ETF1] --- the complex of NECHADRAFT_50282 [UPF2] + NECHADRAFT_89796 [UPF3]
* the complex of NECHADRAFT_50282 [UPF2] + NECHADRAFT_89796 [UPF3] --- NECHADRAFT_58889 [ERF3]
* NECHADRAFT_58889 [ERF3] --- NECHADRAFT_59146 [PABPC]
* NECHADRAFT_99342 [HBS1] --- NECHADRAFT_104743 [PELO]

Genes:
* NECHADRAFT_63552: hypothetical protein [K12882]
* NECHADRAFT_102776: hypothetical protein [K12883]
* NECHADRAFT_89796: hypothetical protein [K14328]
* NECHADRAFT_75628: hypothetical protein [K12876]
* NECHADRAFT_100797: hypothetical protein [K12877]
* NECHADRAFT_49375: hypothetical protein [K13025; EC 5.6.2.7]
* HCP2101 (NECHADRAFT_106211): hypothetical protein [K14324]
* NECHADRAFT_77914: hypothetical protein [K14325]
* NECHADRAFT_104111: hypothetical protein [K12881]
* NECHADRAFT_80054: hypothetical protein [K12881]
* NECHADRAFT_69543: hypothetical protein [K18655; EC 5.6.2.7]
* NECHADRAFT_49029: hypothetical protein [K18723]
* NECHADRAFT_98811: hypothetical protein [K14284]
* NECHADRAFT_101726: hypothetical protein [K14285]
* NECHADRAFT_59311: hypothetical protein [K12812; EC 5.6.2.7]
* NECHADRAFT_98709: hypothetical protein [K14294]
* NECHADRAFT_35705: hypothetical protein [K00565; EC 2.1.1.56]
* NECHADRAFT_40692: hypothetical protein [K14396]
* NECHADRAFT_79134: hypothetical protein [K14397]
* NECHADRAFT_46891: hypothetical protein [K14376; EC 2.7.7.19]
* NECHADRAFT_95340: hypothetical protein [K14399; EC 2.7.1.78]
* NECHADRAFT_84055: hypothetical protein [K14400]
* NECHADRAFT_65956: hypothetical protein [K14401]
* NECHADRAFT_40329: hypothetical protein [K14402]
* NECHADRAFT_90237: hypothetical protein [K14403; EC 3.1.27.-]
* NECHADRAFT_75190: hypothetical protein [K14404]
* NECHADRAFT_81518: hypothetical protein [K14405]
* NECHADRAFT_104433: hypothetical protein [K15541]
* NECHADRAFT_38892: hypothetical protein [K15542]
* SWDB2101 (NECHADRAFT_46489): histone H3 methyltransferase complex and RNA cleavage factor II complex, subunit SWD2 [K14962]
* NECHADRAFT_57603: hypothetical protein [K06269; EC 3.1.3.16]
* NECHADRAFT_60399: hypothetical protein [K06269; EC 3.1.3.16]
* NECHADRAFT_7195: hypothetical protein [K06269; EC 3.1.3.16]
* NECHADRAFT_30895: hypothetical protein [K15544; EC 3.1.3.16]
* NECHADRAFT_75021: hypothetical protein [K14407]
* NECHADRAFT_31071: hypothetical protein [K14408]
* NECHADRAFT_31391: hypothetical protein [K06100]
* NECHADRAFT_41418: hypothetical protein [K14411]
* NECHADRAFT_59146: hypothetical protein [K13126]
* NECHADRAFT_39035: hypothetical protein [K03265]
* NECHADRAFT_58889: hypothetical protein [K03267]
* NECHADRAFT_50282: hypothetical protein [K14327]
* NECHADRAFT_58275: hypothetical protein [K04382; EC 3.1.3.16]
* NECHADRAFT_105079: hypothetical protein [K03456]
* NECHADRAFT_103036: hypothetical protein [K04354]
* NECHADRAFT_49236: hypothetical protein [K11584]
* NECHADRAFT_99342: hypothetical protein [K14416]
* NECHADRAFT_104743: hypothetical protein [K06965]

The pathway described above: mRNA surveillance pathway - Fusarium vanettenii
KEGG pathway nhe03015
Class: Genetic Information Processing > Translation

The mRNA surveillance pathway is a quality control mechanism that detects and degrades abnormal mRNAs. These pathways include nonsense-mediated mRNA decay (NMD), nonstop mRNA decay (NSD), and no-go decay (NGD). NMD is a mechanism that eliminates mRNAs containing premature translation-termination codons (PTCs). In vertebrates, PTCs trigger efficient NMD when located upstream of an exon junction complex (EJC). Upf3, together with Upf1 and Upf2, may signal the presence of the PTC to the 5'end of the transcript, resulting in decapping and rapid exonucleolytic digestion of the mRNA. In the NSD pathway, which targets mRNAs lacking termination codons, the ribosome is believed to translate through the 3' untranslated region and stall at the end of the poly(A) tail. NSD involves an eRF3-like protein, Ski7p, which is hypothesized to bind the empty A site of the ribosome and recruit the exosome to degrade the mRNA from the 3' end. NGD targets mRNAs with stalls in translation elongation for endonucleolytic cleavage in a process involving the Dom34 and Hbs1 proteins.
